Pathway: Benzoate degradation - Flagellimonas aurea
KEGG pathway faw00362
Organism: Flagellimonas aurea (Prokaryotes > Bacteria > Bacteroidota > Flagellimonas)
Genes are placed on KEGG's reference pathway by orthology. The organism may not use every step.
Only part of this genome's gene assignments is listed here.
Class: Metabolism > Xenobiotics biodegradation and metabolism

[Reactions]
* Cyclohexane-1-carboxylate => trans-4-Hydroxycyclohexanecarboxylate. Cyclohexane-1-carboxylate + 2 Reduced ferredoxin + Oxygen + 2 H+ <=> trans-4-Hydroxycyclohexanecarboxylate + 2 Oxidized ferredoxin + H2O (R13327, EC 1.14.15.40). Catalysed by ferredoxin, 2Fe-2S: ABWH94_05760.
